Streptomyces coeruleorubidus DM
===============================

Carbohydrate-active enzymes of this genome, by CAZy family (locus or protein name [GenBank protein]).
Taxonomy ID: 116188
Lineage: cellular organisms; Bacteria; Bacillati; Actinomycetota; Actinomycetes; Kitasatosporales; Streptomycetaceae; Streptomyces
Glycoside Hydrolases (GH) in 181 proteins; GlycosylTransferases (GT) in 81 proteins; Polysaccharide Lyases (PL) in 19 proteins; Carbohydrate Esterases (CE) in 24 proteins; Auxiliary Activitys (AA) in 2 proteins; Carbohydrate-Binding Modules (CBM) in 76 proteins

GH1 (3): PV963_14915 [WDV51574.1]; PV963_16905 [WDV51933.1]; PV963_42350 [WDV56506.1]
GH2 (5): PV963_41430 [WDV56348.1]; PV963_37120 [WDV55577.1]; PV963_38215 [WDV55772.1]; PV963_34870 [WDV55174.1]; PV963_36015 [WDV55386.1]
GH3 (7): PV963_16645 [WDV51887.1]; PV963_14045 [WDV51419.1]; PV963_35095 (fragment) [WDV56985.1]; PV963_35080 [WDV55214.1]; PV963_33305 [WDV54890.1]; PV963_30775 [WDV54432.1]; PV963_27985 [WDV53923.1]
GH3+CBM6 (1): PV963_01900 [WDV49279.1]
GH4 (2): PV963_15745 [WDV51724.1]; PV963_38250 [WDV55778.1]
GH5 (3): PV963_01870 [WDV49276.1]; PV963_35085 [WDV55215.1]; PV963_41625 [WDV56381.1]
GH5+CBM2 (2): PV963_20215 [WDV52531.1]; PV963_04975 [WDV49754.1]
GH5+CBM46 (1): PV963_40270 [WDV56135.1]
GH6 (3): PV963_17125 [WDV51973.1]; PV963_08135 [WDV56737.1]; PV963_40225 [WDV56126.1]
GH10 (1): PV963_07670 [WDV50250.1]
GH10+CBM13 (1): PV963_05765 [WDV49902.1]
GH10+CBM2 (1): PV963_27995 [WDV53925.1]
GH10+GH62 (1): PV963_40230 [WDV56127.1]
GH11 (1): PV963_19435 [WDV56834.1]
GH12 (1): PV963_33340 [WDV54897.1]
GH13 (10): PV963_12905 [WDV51209.1]; PV963_23585 [WDV53135.1]; PV963_11120 [WDV50873.1]; PV963_24520 [WDV53299.1]; PV963_12910 [WDV51210.1]; PV963_36260 [WDV55428.1]; PV963_26405 [WDV53637.1]; PV963_32080 (TreS) [WDV54675.1]; PV963_35370 (TreY) [WDV55268.1]; PV963_32085 [WDV54676.1]
GH13+CBM41+CBM41+CBM48+GH13 (1): PV963_12890 (PulA) [WDV51207.1]
GH15 (4): PV963_04820 [WDV49730.1]; PV963_10310 [WDV50723.1]; PV963_09960 [WDV50664.1]; PV963_39280 [WDV55958.1]
GH16 (1): PV963_23935 [WDV53199.1]
GH16+CBM6 (1): PV963_38145 [WDV55758.1]
GH18 (2): PV963_08035 [WDV50315.1]; PV963_26960 [WDV53740.1]
GH20 (4): PV963_16800 [WDV51916.1]; PV963_39800 [WDV56050.1]; PV963_17475 [WDV56814.1]; PV963_28625 [WDV56914.1]
GH23 (1): PV963_21510 [WDV52770.1]
GH25 (2): PV963_10385 [WDV50737.1]; PV963_32250 [WDV54700.1]
GH26 (1): PV963_27115 [WDV53769.1]
GH27+CBM13 (2): PV963_03570 [WDV49515.1]; PV963_40240 [WDV56129.1]
GH28 (1): PV963_35665 [WDV55323.1]
GH29 (2): PV963_38260 [WDV55780.1]; PV963_39805 [WDV56051.1]
GH29+CBM13 (1): PV963_40320 [WDV56144.1]
GH30 (3): PV963_12900 [WDV51208.1]; PV963_17195 [WDV51985.1]; PV963_31380 (fragment) [WDV56948.1]
GH30+CBM13 (2): PV963_23810 [WDV53177.1]; PV963_42390 [WDV56514.1]
GH30+CBM32+CBM32 (1): PV963_31385 (fragment) [WDV54547.1]
GH31 (3): PV963_03540 [WDV49513.1]; PV963_07825 [WDV50275.1]; PV963_33350 [WDV54899.1]
GH32 (6): PV963_00700 [WDV49135.1]; PV963_20190 [WDV52526.1]; PV963_03500 [WDV49506.1]; PV963_00720 [WDV49136.1]; PV963_03470 (fragment) [WDV49500.1]; PV963_34245 (fragment) [WDV55057.1]
GH32+CBM38+CBM38+GH32 (1): PV963_05790 (fragment) [WDV49907.1]
GH33 (3): PV963_13090 [WDV51245.1]; PV963_14870 [WDV51567.1]; PV963_37715 [WDV55681.1]
GH35 (1): PV963_14195 [WDV51447.1]
GH36 (4): PV963_16920 (fragment) [WDV51936.1]; PV963_38875 [WDV55886.1]; PV963_40280 [WDV56137.1]; PV963_04985 [WDV56710.1]
GH38 (2): PV963_35120 [WDV55221.1]; PV963_38255 [WDV55779.1]
GH39 (1): PV963_18910 [WDV52297.1]
GH39+CBM35+CBM35+CBM35 (1): PV963_03795 [WDV49552.1]
GH42 (5): PV963_01745 [WDV49256.1]; PV963_33330 [WDV54895.1]; PV963_34770 [WDV55155.1]; PV963_35155 [WDV55226.1]; PV963_40245 (fragment) [WDV56130.1]
GH43 (3): PV963_14155 [WDV51440.1]; PV963_35940 [WDV55373.1]; PV963_39040 [WDV55913.1]
GH43+CBM13 (5): PV963_03760 [WDV49546.1]; PV963_14150 [WDV51439.1]; PV963_01765 [WDV49260.1]; PV963_36225 [WDV55423.1]; PV963_35945 [WDV55374.1]
GH43+CBM42 (4): PV963_19395 [WDV52385.1]; PV963_23620 [WDV53142.1]; PV963_40110 [WDV56107.1]; PV963_36220 [WDV56995.1]
GH43+CBM91 (5): PV963_10665 [WDV50789.1]; PV963_03750 (fragment) [WDV49544.1]; PV963_35605 [WDV55313.1]; PV963_40235 [WDV56128.1]; PV963_40275 [WDV56136.1]
GH43+GH43 (1): PV963_10620 [WDV50780.1]
GH46 (1): PV963_00370 [WDV49101.1]
GH51 (3): PV963_14205 [WDV51449.1]; PV963_08900 [WDV50472.1]; PV963_03765 [WDV49547.1]
GH53 (1): PV963_02930 [WDV49422.1]
GH59 (1): PV963_24405 [WDV53283.1]
GH63 (1): PV963_14695 [WDV51538.1]
GH65 (1): PV963_41880 [WDV56428.1]
GH67 (1): PV963_34775 [WDV55156.1]
GH74 (2): PV963_33325 [WDV54894.1]; PV963_24260 (fragment) [WDV57082.1]
GH74+CBM2 (1): PV963_37665 [WDV55673.1]
GH77 (1): PV963_15700 (MalQ) [WDV51715.1]
GH84 (1): PV963_35135 [WDV56986.1]
GH84+CBM32 (1): PV963_15710 [WDV51717.1]
GH95 (1): PV963_33335 [WDV54896.1]
GH97 (2): PV963_03755 [WDV49545.1]; PV963_23755 [WDV53167.1]
GH106 (1): PV963_05080 [WDV49774.1]
GH114 (1): PV963_12595 [WDV51150.1]
GH115 (1): PV963_06215 [WDV49986.1]
GH128 (1): PV963_42660 (fragment) [WDV56559.1]
GH135 (1): PV963_12600 [WDV51151.1]
GH146 (1): PV963_05575 [WDV49867.1]
GH154 (2): PV963_04920 [WDV49747.1]; PV963_35955 [WDV55376.1]
GH171 (1): PV963_09500 [WDV50579.1]
GH172 (1): PV963_03450 (fragment) [WDV49498.1]
GH176 (2): PV963_14700 [WDV51539.1]; PV963_33955 [WDV56978.1]
GH178 (1): PV963_13615 [WDV51341.1]
GH184 (1): PV963_30250 [WDV54337.1]
GHnc (11): PV963_16305 [WDV51825.1]; PV963_18955 [WDV52304.1]; PV963_23235 [WDV53067.1]; PV963_04130 [WDV49612.1]; PV963_18185 [WDV52167.1]; PV963_10125 [WDV50690.1]; PV963_11550 [WDV50954.1]; PV963_28370 [WDV53996.1]; PV963_29505 [WDV54199.1]; PV963_30450 [WDV54372.1]; PV963_13310 [WDV56779.1]
GHnc+CBM50 (3): PV963_18635 [WDV52247.1]; PV963_09855 [WDV50645.1]; PV963_39735 [WDV56037.1]
GT1 (3): PV963_04460 [WDV49666.1]; PV963_31195 [WDV54511.1]; PV963_31265 [WDV54524.1]
GT2 (27): PV963_18045 [WDV52141.1]; PV963_16765 [WDV51909.1]; PV963_17705 [WDV52080.1]; PV963_17700 [WDV52079.1]; PV963_17695 [WDV52078.1]; PV963_22225 [WDV52885.1]; PV963_15230 [WDV51630.1]; PV963_22365 [WDV52909.1]; PV963_00560 [WDV49118.1]; PV963_17775 [WDV52092.1]; PV963_24060 [WDV53220.1]; PV963_17735 [WDV52085.1]; PV963_04675 [WDV49705.1]; PV963_17110 [WDV51970.1]; PV963_09685 [WDV50615.1]; PV963_08010 [WDV50310.1]; PV963_19595 [WDV52421.1]; PV963_26810 [WDV53711.1]; PV963_36195 [WDV55418.1]; PV963_27125 [WDV53771.1]; PV963_29130 [WDV54132.1]; PV963_28715 [WDV54058.1]; PV963_39215 [WDV55946.1]; PV963_34840 [WDV55168.1]; PV963_41600 [WDV56376.1]; PV963_29140 [WDV54134.1]; PV963_29750 [WDV54246.1]
GT4 (22): PV963_07950 [WDV50298.1]; PV963_09980 [WDV50667.1]; PV963_14270 [WDV51461.1]; PV963_23840 [WDV53181.1]; PV963_13625 [WDV51343.1]; PV963_21060 (MshA) [WDV52689.1]; PV963_08500 [WDV50403.1]; PV963_16265 [WDV51818.1]; PV963_12350 [WDV51102.1]; PV963_00540 [WDV49117.1]; PV963_07955 [WDV50299.1]; PV963_29700 [WDV54236.1]; PV963_30435 [WDV54369.1]; PV963_39750 (GlgA) [WDV56040.1]; PV963_39255 [WDV55954.1]; PV963_16290 [WDV56807.1]; PV963_32660 [WDV54778.1]; PV963_43180 [WDV56638.1]; PV963_43190 [WDV56640.1]; PV963_18355 (MshA) [WDV56821.1]; PV963_02960 (MshA) [WDV56686.1]; PV963_38005 [WDV55735.1]
GT4+GT4 (1): PV963_43210 [WDV56644.1]
GT9 (1): PV963_36205 [WDV55420.1]
GT20 (1): PV963_20525 [WDV52591.1]
GT26 (1): PV963_29685 [WDV54234.1]
GT28 (1): PV963_12075 (MurG) [WDV51049.1]
GT35 (1): PV963_32095 [WDV54678.1]
GT39 (1): PV963_18975 [WDV52308.1]
GT51 (6): PV963_25155 [WDV53415.1]; PV963_25535 [WDV53486.1]; PV963_22765 [WDV52982.1]; PV963_03445 [WDV49497.1]; PV963_29555 [WDV54208.1]; PV963_42230 [WDV56486.1]
GT81 (1): PV963_20520 [WDV52590.1]
GT83 (1): PV963_03575 (fragment) [WDV49516.1]
GT87 (1): PV963_13735 [WDV51361.1]
GT89 (1): PV963_17710 [WDV52081.1]
GT119 (3): PV963_12080 (FtsW) [WDV51050.1]; PV963_15305 (RodA) [WDV51645.1]; PV963_31100 [WDV54495.1]
GTnc (8): PV963_17970 [WDV52126.1]; PV963_09690 [WDV50616.1]; PV963_09800 [WDV50636.1]; PV963_25655 [WDV53504.1]; PV963_17770 [WDV52091.1]; PV963_29705 [WDV54237.1]; PV963_38790 [WDV57027.1]; PV963_39230 [WDV55949.1]
PL1 (4): PV963_10630 [WDV50782.1]; PV963_10680 [WDV50792.1]; PV963_05510 [WDV49855.1]; PV963_10645 [WDV50785.1]
PL1+CE8 (2): PV963_10660 [WDV50788.1]; PV963_21365 [WDV52745.1]
PL3 (2): PV963_05515 [WDV49856.1]; PV963_10595 [WDV50777.1]
PL8 (1): PV963_32680 [WDV54781.1]
PL9 (3): PV963_01840 [WDV49271.1]; PV963_10615 [WDV50779.1]; PV963_40055 [WDV56096.1]
PL11 (3): PV963_01845 [WDV49272.1]; PV963_37660 [WDV55672.1]; PV963_31140 [WDV54502.1]
PL26 (1): PV963_08565 [WDV50413.1]
PL42 (1): PV963_41145 [WDV56296.1]
CE1+CBM2 (1): PV963_05500 [WDV49853.1]
CE2 (1): PV963_37280 [WDV55609.1]
CE3+CBM2 (1): PV963_04970 [WDV49753.1]
CE4 (3): PV963_19440 [WDV52392.1]; PV963_33790 [WDV54975.1]; PV963_39930 [WDV56073.1]
CE4+GT2 (1): PV963_17585 [WDV52059.1]
CE5 (1): PV963_42005 [WDV57058.1]
CE7 (2): PV963_02395 [WDV49349.1]; PV963_34735 [WDV55148.1]
CE8 (2): PV963_10635 [WDV50783.1]; PV963_10640 [WDV50784.1]
CE9 (1): PV963_20550 (NagA) [WDV52596.1]
CE12 (4): PV963_10650 [WDV50786.1]; PV963_02925 [WDV49421.1]; PV963_02920 [WDV49420.1]; PV963_35950 [WDV55375.1]
CE14 (2): PV963_30200 (MshB) [WDV54327.1]; PV963_29110 (McA) [WDV54128.1]
CEnc+CBM13 (1): PV963_40285 [WDV56138.1]
CEnc+CEnc (1): PV963_06240 [WDV49990.1]
AA10 (1): PV963_17085 [WDV51966.1]
AA10+CBM2 (1): PV963_34725 [WDV55146.1]
CBM2 (1): PV963_36075 [WDV55397.1]
CBM2+GH18 (1): PV963_31650 [WDV54594.1]
CBM2+GH48 (1): PV963_37670 [WDV55674.1]
CBM2+GH6 (1): PV963_37675 [WDV55675.1]
CBM3+GHnc (1): PV963_34850 [WDV55170.1]
CBM4+GH9 (1): PV963_41435 [WDV56349.1]
CBM6 (1): PV963_37810 [WDV57015.1]
CBM12+GH19 (1): PV963_01325 [WDV49198.1]
CBM13 (4): PV963_01760 [WDV49259.1]; PV963_01820 [WDV49269.1]; PV963_00130 (fragment) [WDV56663.1]; PV963_43245 [WDV56649.1]
CBM13+CEnc (1): PV963_05760 [WDV56718.1]
CBM13+GH62 (2): PV963_05770 [WDV49903.1]; PV963_40370 [WDV56151.1]
CBM13+PL11 (1): PV963_35755 [WDV55337.1]
CBM32+GH53 (1): PV963_01825 [WDV49270.1]
CBM35 (1): PV963_20560 [WDV52598.1]
CBM35+CBM35+CBM35+GH39 (1): PV963_05010 [WDV49760.1]
CBM35+GH39+CBM35+CBM35 (1): PV963_02795 [WDV49400.1]
CBM35+PL9 (1): PV963_23685 [WDV53154.1]
CBM42 (2): PV963_08490 [WDV50401.1]; PV963_11000 [WDV50851.1]
CBM48+GH13 (4): PV963_32070 (GlgB) [WDV54673.1]; PV963_35335 (TreZ) [WDV55261.1]; PV963_32165 (GlgX) [WDV54688.1]; PV963_35375 (GlgX) [WDV55269.1]
CBM50 (1): PV963_38880 [WDV55887.1]
CBM50+GHnc (1): PV963_27140 [WDV53774.1]
CBM61+GH53 (1): PV963_02515 [WDV49369.1]
CBM63 (1): PV963_35935 [WDV55372.1]
CBM66 (1): PV963_34240 [WDV56981.1]
CBM108+CBM108 (1): PV963_35670 [WDV55324.1]
CBMnc (3): PV963_07140 [WDV50156.1]; PV963_41410 [WDV56345.1]; PV963_41465 [WDV56355.1]